Two-component system - Oxyplasma meridianum
KEGG pathway omr02020
Organism: Oxyplasma meridianum (Prokaryotes > Archaea > Thermoplasmatota > Oxyplasma)
The steps and any description are KEGG's general ones. This genome's genes are matched to them by orthology.
Only part of this genome's gene assignments is listed here.
Class: Environmental Information Processing > Signal transduction

[Genes]
- OXIME_000487: acetyl-CoA C-acetyltransferase [K00626; EC 2.3.1.9]
- OXIME_001593: thiolase family protein [K00626; EC 2.3.1.9]
- kdpA (OXIME_000913): potassium-transporting ATPase potassium-binding subunit [K01546]
- kdpB (OXIME_000912): potassium-transporting ATPase ATP-binding subunit [K01547; EC 7.2.2.6]
- glnA (OXIME_001637): glutamine synthetase [K01915; EC 6.3.1.2]
- OXIME_000407: flagellar accessory protein FlaH [K07331]
